Organism: Zea mays
Source: MapMan bin assignment (PLAZA 5.0)

Kinase (1):
- LOC100283913 (putative conserved membrane protein)

MapMan bin: Coenzyme metabolism > phylloquinone biosynthesis > salvage phytyl-diphosphate biosynthesis
Identifier: 7.14.1
Parent bin: Coenzyme metabolism > phylloquinone biosynthesis
Child terms with annotated genes: Coenzyme metabolism > phylloquinone biosynthesis > salvage phytyl-diphosphate biosynthesis > phytyl-phosphate kinase (VTE6) (1)
